Molybdopterin biosynthesis in Blastomonas ursincola

Class: Cofactor biosynthesis. Proteins placed by automatic annotation (unreviewed entries).

Member: molybdopterin synthase (EC 2.8.1.12). Genes: FG486_14700 (A0A7V8U9Y4)
  2 [molybdopterin-synthase sulfur-carrier protein]-C-terminal-Gly-aminoethanethioate + cyclic pyranopterin phosphate + H2O = molybdopterin + 2 [molybdopterin-synthase sulfur-carrier protein]-C-terminal Gly-Gly + 2 H(+) [RHEA:26333]
Member: molybdopterin molybdotransferase (EC 2.10.1.1). Genes: FG486_13615 (A0A7V8U9F4)
  adenylyl-molybdopterin + molybdate = Mo-molybdopterin + AMP + H(+) [RHEA:35047]
Member: GTP 3',8-cyclase (EC 4.1.99.22). Genes: moaA (FG486_14690, A0A7V8U9P0)
  GTP + AH2 + S-adenosyl-L-methionine = (8S)-3',8-cyclo-7,8-dihydroguanosine 5'-triphosphate + 5'-deoxyadenosine + L-methionine + A + H(+) [RHEA:49576]
Member: cyclic pyranopterin monophosphate synthase (EC 4.6.1.17). Genes: moaC (FG486_13620, A0A7V8U952)
  (8S)-3',8-cyclo-7,8-dihydroguanosine 5'-triphosphate = cyclic pyranopterin phosphate + diphosphate [RHEA:49580]
Other members. Genes: moaB (FG486_14960, A0A7V8RG58)
